Riboflavin metabolism in Candida dubliniensis (strain CD36 / ATCC MYA-646 / CBS 7987 / NCPF 3949 / NRRL Y-17841)
Subsystem of Path2Models BMID000000140230, a genome-scale metabolic model of Candida dubliniensis (strain CD36 / ATCC MYA-646 / CBS 7987 / NCPF 3949 / NRRL Y-17841). It holds 11 reactions and 9 genes.
The model assigns no subsystems; reactions are grouped by the KEGG pathway of their KEGG reaction, so a group may be only a fragment of its pathway. Arrows are two-way because the pipeline did not curate directions.

1. ATP:FMN adenylyltransferase, EC 2.7.7.2
   H(+) + ATP + flavin mononucleotide ⇌ diphosphate(3-) + FAD  (intracellular)
   Genes: FAD1 [CD36_08160]

2. GTP 7,8-8,9-dihydrolase (diphosphate-forming), EC 3.5.4.25
   3 H2O + GTP ⇌ 2 H(+) + diphosphate(3-) + formate + 2,5-diamino-4-hydroxy-6-(5-phosphonatoribosylamino)pyrimidine(3-)  (intracellular)
   Genes: RIB1 [CD36_28080]

3. 2,5-diamino-6-(5-phospho-D-ribitylamino)pyrimidin-4(3H)-one:NAD+ 1'-oxidoreductase, EC 1.1.1.302
   H(+) + NADH(2-) + 2,5-diamino-4-hydroxy-6-(5-phosphonatoribosylamino)pyrimidine(3-) ⇌ 2,5-diamino-6-(1-D-ribitylamino)pyrimidin-4(3H)-one 5'-phosphate + NAD(+)  (intracellular)
   Genes: CD36_11990

4. 2,5-diamino-6-(5-phospho-D-ribitylamino)pyrimidin-4(3H)-one:NADP+ 1'-oxidoreductase, EC 1.1.1.302
   H(+) + NADPH + 2,5-diamino-4-hydroxy-6-(5-phosphonatoribosylamino)pyrimidine(3-) ⇌ 2,5-diamino-6-(1-D-ribitylamino)pyrimidin-4(3H)-one 5'-phosphate + NADP(+)  (intracellular)
   Genes: CD36_11990

5. 2,5-diamino-6-ribitylamino-4(3H)-pyrimidinone 5'-phosphate deaminase
   H(+) + 2,5-diamino-6-(1-D-ribitylamino)pyrimidin-4(3H)-one 5'-phosphate + H2O ⇌ 5-amino-6-(5-phospho-D-ribitylamino)uracil + NH4(+)  (intracellular)
   Genes: CD36_51790

6. D-ribulose 5-phosphate formate-lyase (L-3,4-dihydroxybutan-2-one 4-phosphate-forming), EC 4.1.99.12
   H(+) + 1-deoxy-L-glycero-tetrulose 4-phosphate + formate ⇌ D-ribulose 5-phosphate(2-)  (intracellular)
   Genes: CD36_11580

7. riboflavin-5-phosphate phosphohydrolase (acid optimum), EC 3.1.3.-, 3.1.3.2
   H2O + flavin mononucleotide ⇌ riboflavin + phosphate  (intracellular)
   Genes: LTP1 [CD36_07780]

8. ATP:riboflavin 5'-phosphotransferase, EC 2.7.1.26
   H(+) + flavin mononucleotide + ADP ⇌ riboflavin + ATP  (intracellular)
   Genes: CD36_28950

9. 6,7-Dimethyl-8-(1-D-ribityl)lumazine:6,7-dimethyl-8-(1-D-ribityl)lumazine 2,3-butanediyltransferase, EC 2.5.1.9
   H(+) + riboflavin + 5-amino-6-(D-ribitylamino)uracil ⇌ H(+) + 2 6,7-dimethyl-8-(1-D-ribityl)lumazine  (intracellular)
   Genes: RIB5 [CD36_54900]

10. 5-amino-6-(D-ribitylamino)uracil butanedionetransferase, EC 2.5.1.78, 2.5.1.9
   H(+) + 6,7-dimethyl-8-(1-D-ribityl)lumazine + 2 H2O + phosphate ⇌ H(+) + 1-deoxy-L-glycero-tetrulose 4-phosphate + 5-amino-6-(D-ribitylamino)uracil  (intracellular)
   Genes: RIB4 [CD36_05270]

11. CTP:riboflavin 5'-phosphotransferase, EC 2.7.1.161
   H(+) + CDP + flavin mononucleotide ⇌ riboflavin + CTP(3-)  (intracellular)
   Genes: CD36_28950